Lipoprotein biosynthesis (diacylglyceryl transfer) in Acetobacterium woodii DSM 1030

Class: Protein modification. Proteins placed by automatic annotation (unreviewed entries).

Member: phosphatidylglycerol--prolipoprotein diacylglyceryl transferase (EC 2.5.1.145). Genes: lgt1 (Awo_c13210, H6LEK2), lgt2 (Awo_c30060, H6LI34)
  L-cysteinyl-[prolipoprotein] + a 1,2-diacyl-sn-glycero-3-phospho-(1'-sn-glycerol) = an S-1,2-diacyl-sn-glyceryl-L-cysteinyl-[prolipoprotein] + sn-glycerol 1-phosphate + H(+) [RHEA:56712]
